# redox > ascorbate and glutathione

Organism: Eucalyptus grandis
Source: MapMan bin assignment (MapMan 3, Phytozome 201)

Genes assigned to this bin (19):
- LOC104433368 (cytochrome b5)
- LOC104433016 (probable transmembrane ascorbate ferrireductase 3)
- LOC104425730 (cytochrome b5)
- EUGRSUZ_L01881
- LOC104456033 (cytochrome b5)
- LOC104438408 (probable steroid-binding protein 3)
- LOC104424407 (membrane steroid-binding protein 1)
- LOC104422082 (probable transmembrane ascorbate ferrireductase 2)
- LOC104447828 (cytochrome b5)
- LOC104454643 (cytochrome b5 domain-containing protein RLF)
- LOC104437478 (cytochrome b5)
- LOC104416673 (disease resistance protein RPV1)
- LOC104425320 (membrane steroid-binding protein 2)
- XM_030645588.1
- LOC104419499 (probable transmembrane ascorbate ferrireductase 2)
- LOC104453637 (probable ascorbate-specific transmembrane electron transporter 1)
- LOC104448842 (transmembrane ascorbate ferrireductase 1)
- LOC104456544 (cytochrome b5)
- LOC104444827 (uncharacterized protein At4g18257)

Further genes annotated to more specific terms (46):
- EUGRSUZ_A00257
- EUGRSUZ_C00955
- EUGRSUZ_E00522
- EUGRSUZ_E00760
- EUGRSUZ_G01122
- EUGRSUZ_I00359
- EUGRSUZ_I00363
- EUGRSUZ_I00386
- EUGRSUZ_J01552
- EUGRSUZ_J01568
- EUGRSUZ_J01570
- EUGRSUZ_J01575
- EUGRSUZ_J01579
- EUGRSUZ_J02463
- EUGRSUZ_L03133
- EUGRSUZ_L03417
- LOC104414377 (glutathione reductase, cytosolic)
- LOC104415274 (L-ascorbate peroxidase 3)
- LOC104415517 (glutathione synthetase, chloroplastic)
- LOC104415525 (glutathione synthetase, chloroplastic)
- LOC104418224 (L-ascorbate oxidase)
- LOC104418225 (L-ascorbate oxidase)
- LOC104418937 (L-ascorbate peroxidase 3)
- LOC104421699 (L-ascorbate peroxidase, cytosolic)
- LOC104422157 (glutathione S-transferase DHAR3, chloroplastic)
- LOC104423718 (GDP-L-galactose phosphorylase 1)
- LOC104426615 (glutathione reductase, chloroplastic)
- LOC104426681 (protein HUA2-LIKE 3)
- LOC104432832 (L-ascorbate peroxidase, cytosolic)
- LOC104437032 (putative L-ascorbate peroxidase 6)
- LOC104437561 (probable phospholipid hydroperoxide glutathione peroxidase)
- LOC104441749 (glutamate--cysteine ligase, chloroplastic)
- LOC104441753 (probable glutathione peroxidase 8)
- LOC104441754 (probable phospholipid hydroperoxide glutathione peroxidase)
- LOC104443800 (probable phospholipid hydroperoxide glutathione peroxidase)
- LOC104444330 (L-galactono-1,4-lactone dehydrogenase, mitochondrial)
- LOC104447987 (thylakoid lumenal 29 kDa protein, chloroplastic)
- LOC104448198 (GDP-L-galactose phosphorylase 2)
- LOC104450258 (GDP-L-galactose phosphorylase 2)
- LOC104453016 (L-galactose dehydrogenase)
- LOC104454151 (glutathione S-transferase DHAR2)
- LOC104454260 (glutathione S-transferase DHAR2)
- LOC104457021 (probable glutathione peroxidase 4)
- XM_030635942.1
- XM_030644340.1
- XM_030653612.1

Identifier: 21.2
Parent bin: redox
Child terms with annotated genes: redox > ascorbate and glutathione > ascorbate (30); redox > ascorbate and glutathione > glutathione (16)
